Biosynthesis of vancomycin group antibiotics - Ancylobacter novellus
KEGG pathway sno01055
Organism: Ancylobacter novellus (Prokaryotes > Bacteria > Alphaproteobacteria > Ancylobacter)
Genes are placed on KEGG's reference pathway by orthology. The organism may not use every step.
Class: Metabolism > Metabolism of terpenoids and polyketides

[Reactions]
  dTDP-glucose => dTDP-4-oxo-6-deoxy-D-glucose. dTDP-glucose <=> dTDP-4-oxo-6-deoxy-D-glucose + H2O (R06513, EC 4.2.1.46). Catalysed by dTDP-glucose 4,6-dehydratase: Snov_0084.
  (S)-4-Hydroxymandelate => 4-Hydroxyphenylglyoxylate. (S)-4-Hydroxymandelate + Oxygen <=> 4-Hydroxyphenylglyoxylate + Hydrogen peroxide (R06633, EC 1.1.3.46). Catalysed by 4-hydroxymandelate oxidase: Snov_2512.
